Organism: Mucilaginibacter terrigena. Proteins placed by automatic annotation (unreviewed entries).

Member: 6-carboxytetrahydropterin synthase (EC 4.1.2.50). Genes: EWM62_15335 (A0A4Q5LIQ2)
  7,8-dihydroneopterin 3'-triphosphate + H2O = 6-carboxy-5,6,7,8-tetrahydropterin + triphosphate + acetaldehyde + 2 H(+) [RHEA:27966]
Member: 7-carboxy-7-deazaguanine synthase (EC 4.3.99.3). Genes: queE (EWM62_01860, A0A4Q5LRW0)
  6-carboxy-5,6,7,8-tetrahydropterin + H(+) = 7-carboxy-7-carbaguanine + NH4(+) [RHEA:27974]

Pathway: 7-cyano-7-deazaguanine biosynthesis (purine metabolism) in Mucilaginibacter terrigena.
